Uqcrq
Organism: Mus musculus (translated from human by orthology)
Evidence: text mining, prediction, high-throughput screens or automatic expansion of pathway diagrams; not curated as such by hand
Identifier: Q9CQ69
Protein name: Cytochrome b-c1 complex subunit 8

Text-mined or predicted regulation:
Msc (Musculin) induces transcription of Uqcrq [ExTRI; PMID 1317009, 7588747, 8212892]
Nr5a2 induces transcription of Uqcrq [ExTRI; PMID 1317009, 7588747, 8212892]
Nfya (Nuclear transcription factor Y subunit alpha) induces transcription of Uqcrq [ExTRI, GEREDB; PMID 7588747, 8596431]
Nfyb (Nuclear transcription factor Y subunit beta) induces transcription of Uqcrq [GEREDB; PMID 8596431]
Transcription factors without a cited paper, each regulates transcription of Uqcrq: Tfap2c [PAZAR, DoRothEA confidence D]